A KEGG organism pathway
Organism: Dermabacter jinjuensis (Prokaryotes > Bacteria > Actinomycetota > Dermabacter)
Projected from a reference pathway through KEGG orthologs, so not all of it need apply to this organism.

## Genes
COP05_05145: anthranilate synthase component I [K01657; EC 4.1.3.27]
COP05_04895: 3-deoxy-7-phosphoheptulonate synthase class II [K01626; EC 2.5.1.54]
COP05_02385: DNA-binding response regulator [K07667]
COP05_07400: polyamine ABC transporter substrate-binding protein [K02055]
COP05_07385: polyamine ABC transporter ATP-binding protein [K02052]
COP05_01690: long-chain fatty acid--CoA ligase [K01897; EC 6.2.1.3]
COP05_04885: long-chain fatty acid--CoA ligase [K01897; EC 6.2.1.3]
COP05_06745: hypothetical protein [K01897; EC 6.2.1.3]
COP05_01595: Crp/Fnr family transcriptional regulator [K10914]
COP05_04015: GTP cyclohydrolase [K01497; EC 3.5.4.25]
ribD (COP05_04000): riboflavin biosynthesis protein RibD [K11752; EC 3.5.4.26, 1.1.1.193]
COP05_00890: hypothetical protein [K09936]
COP05_01060: ABC transporter permease [K02033]
COP05_01055: ABC transporter [K02031]
COP05_00390: membrane protein insertase YidC [K03217]
COP05_08320: preprotein translocase subunit SecE [K03073]
COP05_08095: preprotein translocase subunit SecY [K03076]
yajC (COP05_06165): preprotein translocase subunit YajC [K03210]
COP05_02665: signal recognition particle-docking protein FtsY [K03110]
COP05_02670: signal recognition particle protein [K03106; EC 3.6.5.4]

The pathway described above: Quorum sensing - Dermabacter jinjuensis
KEGG pathway djj02024
Class: Cellular Processes > Cellular community - prokaryotes

Quorum sensing (QS) is a regulatory system that allows bacteria to share information about cell density and adjust gene expression accordingly. All QS bacteria produce and release chemical signal molecules called autoinducers (AIs) that increase in concentration as a function of cell density. The most commonly studied AIs belong to one of the following three categories: acylated homoserine lactones, also referred to as AI-1, used by Gram-negative bacteria; peptide signals, used by Gram-positive bacteria; and AI-2, used by both Gram-negative and Gram-positive bacteria. QS can be divided into at least 4 steps: production of AIs by the bacterial cell; release of AIs, either actively or passively, into the surrounding environment; recognition of AIs by specific receptors; and leading to changes in gene regulation once they exceed a threshold concentration. The processes controlled by QS include virulence, competence, conjugation, antibiotic production, motility, sporulation, and biofilm formation.
